EMBL GEMs Lysobacter spongiicola DSM 21749: Histidine metabolism
Organism: Lysobacter spongiicola DSM 21749
16 reactions and 16 genes.
The model file names no subsystems; reactions are grouped by the subsystem or pathway that their identifiers have in BiGG, VMH, KEGG or MetaCyc, so a group may be only a fragment of its pathway.

- ATP + Alpha-D-Ribose 5-phosphate ⇌ AMP + H+ + 5-Phospho-alpha-D-ribose 1-diphosphate in the cytosol. Phosphoribosylpyrophosphate synthetase (EC 2.7.6.1), encoded by WP_078756890.1 or WP_078758511.1.
- ATP + 5-Phospho-alpha-D-ribose 1-diphosphate → Diphosphate + 1-(5-Phosphoribosyl)-ATP in the cytosol. ATP phosphoribosyltransferase (EC 2.4.2.17), encoded by WP_078758530.1.
- H2O + 1-(5-Phosphoribosyl)-ATP → H+ + Diphosphate + 1-(5-Phosphoribosyl)-AMP in the cytosol. Phosphoribosyl-ATP pyrophosphatase (EC 3.6.1.31), encoded by WP_078758537.1.
- H2O + 1-(5-Phosphoribosyl)-AMP → 1-(5-Phosphoribosyl)-5-[(5-phosphoribosylamino)methylideneamino]imidazole-4-carboxamide in the cytosol. Phosphoribosyl-AMP cyclohydrolase (EC 3.5.4.19), encoded by WP_078758537.1.
- 1-(5-Phosphoribosyl)-5-[(5-phosphoribosylamino)methylideneamino]imidazole-4-carboxamide ⇌ 5-[(5-phospho-1-deoxyribulos-1-ylamino)methylideneamino]-1-(5-phosphoribosyl)imidazole-4-carboxamide in the cytosol. 1-(5-phosphoribosyl)-5-[(5-phosphoribosylamino)methylideneamino)imidazole-4-carboxamide isomerase (EC 5.3.1.16), encoded by WP_078758535.1.
- L-Glutamine + 5-[(5-phospho-1-deoxyribulos-1-ylamino)methylideneamino]-1-(5-phosphoribosyl)imidazole-4-carboxamide → 5-Amino-1-(5-Phospho-D-ribosyl)imidazole-4-carboxamide + D-erythro-1-(Imidazol-4-yl)glycerol 3-phosphate + L-Glutamate + H+ in the cytosol. Imidazole-glycerol-3-phosphate synthase (EC 4.1.3.-), encoded by WP_078758534.1 and WP_078758536.1.
- D-erythro-1-(Imidazol-4-yl)glycerol 3-phosphate → H2O + 3-(Imidazol-4-yl)-2-oxopropyl phosphate in the cytosol. Imidazoleglycerol-phosphate dehydratase (EC 4.2.1.19), encoded by WP_078758533.1.
- L-Glutamate + 3-(Imidazol-4-yl)-2-oxopropyl phosphate → 2-Oxoglutarate + L-Histidinol phosphate in the cytosol. Histidinol-phosphate transaminase (EC 2.6.1.9), encoded by WP_078758532.1.
- H2O + L-Histidinol phosphate → L-Histidinol + Phosphate in the cytosol. Histidinol-phosphatase (EC 3.1.3.15), encoded by WP_078758533.1.
- H2O + L-Histidinol + 2 NAD+ → 3 H+ + L-Histidine + 2 NADH in the cytosol. Histidinol dehydrogenase (EC 1.1.1.23), encoded by WP_078758531.1.
- L-Histidine → Ammonium + Urocanate in the cytosol. Histidase r (EC 4.3.1.3), encoded by WP_078758631.1.
- H2O + Urocanate → 4-Imidazolone-5-propanoate in the cytosol. Urocanase (EC 4.2.1.49), encoded by WP_078759373.1.
- H2O + 4-Imidazolone-5-propanoate → H+ + N-Formimidoyl-L-glutamate in the cytosol. Imidazolonepropionase (EC 3.5.2.7), encoded by WP_078759184.1.
- H+ + H2O + N-Formimidoyl-L-glutamate → L-Glutamate + Formamide in the cytosol. Formimidoylglutamase (EC 3.5.3.8), encoded by WP_078756910.1.
- 2 H+ + H2O + N-Formimidoyl-L-glutamate → Ammonia + N-Formyl-L-glutamate in the cytosol. FORGLUIH (EC 3.5.3.13), encoded by WP_078759126.1.
- H2O + N-Formyl-L-glutamate → Formate + L-Glutamate + 2 H+ in the cytosol. N-Formyl-L-glutamate amidohydrolase (EC 3.5.1.68), encoded by WP_078759229.1.

Genes: WP_078758530.1, WP_078756910.1, WP_078759126.1, WP_078758631.1, WP_078758531.1, WP_078758533.1, WP_078758532.1, WP_078758534.1, WP_078758536.1, WP_078759184.1, WP_078759229.1, WP_078758537.1, WP_078758535.1, WP_078756890.1, WP_078758511.1, WP_078759373.1